Cysteine Metabolism in Coleofasciculus chthonoplastes PCC 7420
Subsystem of EMBL GEMs Coleofasciculus chthonoplastes PCC 7420, a genome-scale metabolic model of Coleofasciculus chthonoplastes PCC 7420. It holds 12 reactions and 17 genes.
The model file names no subsystems; reactions are grouped by the subsystem or pathway that their identifiers have in BiGG, VMH, KEGG or MetaCyc, so a group may be only a fragment of its pathway.

reaction | equation | compartment | EC | gene rule | PMID
AMPTASECG: Alanyl aminopeptidase (cys-gly) | Cys-Gly + H2O -> L-Cysteine + Glycine | cytosol | 3.4.13.18 | WP_006100918.1 or WP_006102819.1 or WP_006103240.1 | -
AHSERL4: Cysteine synthase  Thiosulfate | O-Acetyl-L-serine + Reduced thioredoxin + Thiosulfate <-> Acetate + L-Cysteine + H+ + Sulfite + Oxidized thioredoxin | cytosol | 2.5.1.47, 2.5.1.49, 4.2.99.8 | - | -
CYSDS: Cysteine Desulfhydrase | L-Cysteine + H2O -> Hydrogen sulfide + Ammonium + Pyruvate | cytosol | 4.4.1.8 | WP_006100500.1 | -
CYSS: Cysteine synthase | O-Acetyl-L-serine + Hydrogen sulfide -> Acetate + L-Cysteine + H+ | cytosol | 2.5.1.65 | WP_006102011.1 or WP_006103922.1 or WP_006104236.1 | -
CYSDSF: Cysteine desulfurase | L-Cysteine -> L-Alanine + Sulfur | cytosol | - | WP_006103240.1 | -
CYSTA: Cysteine transaminase | 2-Oxoglutarate + L-Cysteine <-> L-Glutamate + Mercaptopyruvate | cytosol | 2.6.1.3 | WP_006099023.1 | -
SADT2: Sulfate adenyltransferase | ATP + GTP + H2O + Sulfate -> Adenosine 5'-phosphosulfate + GDP + Phosphate + Diphosphate | cytosol | 2.7.7.4 | WP_006103297.1 | -
ADSK: Adenylyl-sulfate kinase | Adenosine 5'-phosphosulfate + ATP -> ADP + H+ + 3'-Phosphoadenylyl sulfate | cytosol | 2.7.1.25 | WP_006100672.1 or WP_006101892.1 | -
PAPSR: Phosphoadenylyl-sulfate reductase (thioredoxin) | 3'-Phosphoadenylyl sulfate + Reduced thioredoxin -> 2 H+ + Adenosine 3',5'-bisphosphate + Sulfite + Oxidized thioredoxin | cytosol | 1.8.4.8 | WP_006106093.1 or WP_044207208.1 | -
BPNT: 3',5'-bisphosphate nucleotidase | H2O + Adenosine 3',5'-bisphosphate -> AMP + Phosphate | cytosol | 3.1.3.7 | - | -
PAPSR2: Phosphoadenylyl-sulfate reductase (glutaredoxin) | Glutaredoxin (reduced) + 3'-Phosphoadenylyl sulfate -> Glutaredoxin (oxidized) + 2 H+ + Adenosine 3',5'-bisphosphate + Sulfite | cytosol | 1.8.4.8 | WP_006098788.1 | -
SERAT: Serine O-acetyltransferase | Acetyl-CoA + L-Serine <-> O-Acetyl-L-serine + Coenzyme A | cytosol | 2.3.1.30 | WP_006103069.1 or WP_006105025.1 or WP_006105063.1 | -